Cationic antimicrobial peptide (CAMP) resistance - Moraxella bovoculi
KEGG pathway mbl01503
Organism: Moraxella bovoculi (Prokaryotes > Bacteria > other Gammaproteobacteria > Moraxella)
Genes are placed on KEGG's reference pathway by orthology. The organism may not use every step.
Class: Human Diseases > Drug resistance: antimicrobial

[Interactions and regulation (reference wiring, genes placed by orthology)]
AAX09_05255 [acrA] binds AAX09_05250 [acrB].
The complex of AAX09_05255 [acrA] + AAX09_05250 [acrB] binds AAX09_02665 [tolC].
AAX09_03520 [lpxA] activates KDO2-lipid A.

[Genes]
AAX09_09400: serine protease [K04771; EC 3.4.21.107]
AAX09_09605: DSBA oxidoreductase [K03673; EC 1.8.4.15]
AAX09_05255: membrane protein [K03585]
AAX09_05250: multidrug transporter [K18138]
AAX09_02665: secretion protein [K12340]
AAX09_03520: UDP-N-acetylglucosamine acyltransferase [K00677; EC 2.3.1.129]
